Organism: Jeotgalibacillus malaysiensis. Proteins placed by automatic annotation (unreviewed entries).

Sub-pathway: IMP from hypoxanthine
Step 1 of 1: hypoxanthine phosphoribosyltransferase (EC 2.4.2.8). Genes: JMA_00850 (A0A0B5AL44)
  GMP + diphosphate = guanine + 5-phospho-alpha-D-ribose 1-diphosphate [RHEA:25424]
  IMP + diphosphate = hypoxanthine + 5-phospho-alpha-D-ribose 1-diphosphate [RHEA:17973]

Pathway: IMP biosynthesis via salvage pathway (purine metabolism) in Jeotgalibacillus malaysiensis.
